Organism: Coffea canephora
Source: MapMan bin assignment (PLAZA 5.0)

Genes assigned to this bin (1):
- Cc07_g07590

MapMan bin: Coenzyme metabolism > iron-sulfur cluster assembly machinery > mitochondrial ISC system > assembly phase > cysteine desulfurase (NFS1)
Identifier: 7.11.2.1.1
Parent bin: Coenzyme metabolism > iron-sulfur cluster assembly machinery > mitochondrial ISC system > assembly phase
